One subsystem of 293424.8 (emmamglass/bacterialvaginosis_interactions), a genome-scale metabolic model of uncultured Gardnerella sp.: 8 reactions and 5 genes.
The model file names no subsystems; reactions are grouped by the subsystem or pathway that their identifiers have in BiGG, VMH, KEGG or MetaCyc, so a group may be only a fragment of its pathway.
The model names genes by KEGG entries, such as rha:RHA1_ro06665. These are probably homologs, not this organism's own genes.

- Chorismate + L-Glutamine ⇌ ADC + L-Glutamate in the cytosol. Aminodeoxychorismate Synthase (EC 2.6.1.85), encoded by rha:RHA1_ro06665.
- Dihydropteroate + ATP + L-Glutamate → ADP + Phosphate + H+ + Dihydrofolate in the cytosol. 7,8-dihydrofolate synthetase (EC 6.3.2.12, 6.3.2.17), encoded by gva:HMPREF0424_0464.
- H2O + GTP → Formamidopyrimidine nucleoside triphosphate + H+ in the cytosol. Gtp 8,9-Hydrolase (EC 3.5.4.16), encoded by fhw:RN87_10640.
- H2O + Formamidopyrimidine nucleoside triphosphate ⇌ 2,5-Diaminopyrimidine nucleoside triphosphate + Formate + H+ in the cytosol. Formamidopyrimidine Nucleoside Triphosphate Amidohydrolase (EC 3.5.4.16), encoded by fhw:RN87_10640.
- 2,5-Diaminopyrimidine nucleoside triphosphate ⇌ 2,5-Diamino-6-(5'-triphosphoryl-3',4'-trihydroxy-2'-oxopentyl)- amino-4-oxopyrimidine in the cytosol. 2,5-Diaminopyrimidine Nucleoside Triphosphate Mutase (EC 3.5.4.16), encoded by fhw:RN87_10640.
- 2,5-Diamino-6-(5'-triphosphoryl-3',4'-trihydroxy-2'-oxopentyl)- amino-4-oxopyrimidine → 7,8-Dihydroneopterin 3'-triphosphate + H2O in the cytosol. 2-Amino-4-Hydroxy-6-(Erythro-1,2,3-Trihydroxypropyl) Dihydropteridine Triphosphate Hydrolase (EC 3.5.4.16), encoded by fhw:RN87_10640.
- Dihydroneopterin ⇌ Glycolaldehyde + 6-hydroxymethyl dihydropterin in the cytosol. Dihydroneopterin Aldolase (EC 4.1.2.25), encoded by gvg:HMPREF0421_20443.
- 6-hydroxymethyl dihydropterin + ATP ⇌ 2-Amino-4-hydroxy-6-hydroxymethyl-7-8-dihydropteridinediphosphate + AMP + 2 H+ in the cytosol. 2-amino-4-hydroxy-6-hydroxymethyldihydropteridine diphosphokinase (EC 2.7.6.3), encoded by gva:HMPREF0424_0664 or gvg:HMPREF0421_20443.

Subsystem: Folate biosynthesis